Phospholipid biosynthesis in Wenzhouxiangella marina KCTC 42284

Genome GCF_001187785.1 (Gammaproteobacteria); 8 of 8 orthologous groups present.

- PlsB, Glycerol-3-phosphate O-acyltransferase (COG2937; EC 2.3.1.15): WM2015_RS00770 (WP_049724251.1, 833 aa)
- PlsC, 1-acyl-sn-glycerol-3-phosphate acyltransferase (COG0204; EC 2.3.1.51): WM2015_RS03305 (WP_049724706.1, 250 aa), WM2015_RS07265 (WP_169751119.1, 253 aa), WM2015_RS13590 (WP_169751189.1, 177 aa), WM2015_RS14625 (WP_049726756.1, 299 aa), WM2015_RS14640 (WP_049726758.1, 632 aa)
- CdsA, CDP-diglyceride synthetase (COG0575; EC 2.7.7.41): WM2015_RS02185 (WP_049724498.1, 282 aa)
- Cls, Phosphatidylserine/phosphatidylglycerophosphate/cardiolipin synthase (COG1502; EC 2.7.8.8): WM2015_RS08520 (WP_245609748.1, 471 aa), WM2015_RS09935 (WP_169751145.1, 375 aa)
- Psd, Phosphatidylserine decarboxylase (COG0688; EC 4.1.1.65): WM2015_RS11260 (WP_211260925.1, 296 aa)
- PgsA, Phosphatidylglycerophosphate synthase (COG0558; EC 2.7.8.5): WM2015_RS09230 (WP_049725767.1, 186 aa), WM2015_RS12470 (WP_049726355.1, 192 aa), WM2015_RS14825 (WP_245609782.1, 243 aa)
- PgpA, Phosphatidylglycerophosphatase A (COG1267; EC 3.1.3.27): WM2015_RS11300 (WP_082169686.1, 165 aa)
- PgpB, Membrane-associated phospholipid phosphatase (COG0671; EC 3.1.3.27): WM2015_RS02755 (WP_049724605.1, 195 aa)
